Protein biosynthesis > translation elongation > eEF2 mRNA-translocation factor activity > regulatory eEF2 diphthamide-modification > diphthamide biosynthesis chaperone (DPH3)
Physcomitrium patens, MapMan bin assignment (PLAZA 5.0)

Identifier: 17.5.2.2.3
Parent bin: Protein biosynthesis > translation elongation > eEF2 mRNA-translocation factor activity > regulatory eEF2 diphthamide-modification

Genes assigned to this bin (1):
- LOC112278262 (uncharacterized LOC112278262)
